EMBL GEMs Mycobacterium chubuense NBB4: Aromatic Acid Breakdown
Organism: Mycobacterium chubuense NBB4
3 reactions and 2 genes.
The model file names no subsystems; reactions are grouped by the subsystem or pathway that their identifiers have in BiGG, VMH, KEGG or MetaCyc, so a group may be only a fragment of its pathway.

1. HPA permease (3HOXPACt2pp)
   H+ [periplasm] + 3 Hydroxyphenylacetic acid [periplasm] => H+ [cytosol] + 3 Hydroxyphenylacetic acid [cytosol]
   Genes: WP_014816678.1

2. HPA monooxygenase (3HPAOX), EC 1.14.14.9
   H+ + Nicotinamide adenine dinucleotide - reduced + O2 + 3 Hydroxyphenylacetic acid => H2O + Nicotinamide adenine dinucleotide + 3-4-Dihydroxyphenylacetate  (cytosol)

3. Phenylacetic acid transport via outer membrane porin (PACt1)
   Phenylacetic acid [extracellular space] <=> Phenylacetic acid [periplasm]
   Genes: WP_014816669.1